1-deoxy-D-xylulose 5-phosphate biosynthesis in Corynebacterium sphenisci DSM 44792

Class: Metabolic intermediate biosynthesis. Proteins placed by automatic annotation (unreviewed entries).

Other members. Genes: CSPHI_05735 (A0A1L7CXN7)
